Dtnbp1
Organism: Rattus norvegicus (translated from human by orthology)
Evidence: text mining, prediction, high-throughput screens or automatic expansion of pathway diagrams; not curated as such by hand
Identifier: Q5M834
Protein name: Dysbindin

Text-mined or predicted regulation:
1. Transcription factors without a cited paper, each regulates transcription of Dtnbp1: A0A0G2K331, Tead2 [ARACNe-GTEx, ReMap, DoRothEA confidence C]; A0A8I5ZMQ8, A6KC47, E2f4, Egr1, Esr1, Ets1, Fos, Foxa1, Gata3, Hnf4a, Prdm14, Runx1, Tal1, Tfap2c, Zfp263 [PAZAR, DoRothEA confidence D]; A0A8I6ADX8, A6HIJ2, A6IHA5, A6KCI3, Atf7, Fosl1, Hmbox1, Ikzf1, Jun, Mafb, Mafg, Mef2c, Meis2, Nfe2, Nfkb1, Nr4a1, Pdx1, Pknox1, Q6MG87, Sox11, Sox6, Spi1, Terf1, Zeb2, Znf143, Znf24 [ReMap, DoRothEA confidence D]; Foxp1 [ARACNe-GTEx, PAZAR, DoRothEA confidence D]; Gata2, Mitf [PAZAR, ReMap, DoRothEA confidence B]